# Cell wall organisation > cellulose > cellulose synthase complex (CSC) > CSC trafficking > regulatory protein (SHOU4)

Organism: Petunia axillaris
Source: MapMan bin assignment (PLAZA 5.0)

Genes assigned to this bin (4):
Peaxi162Scf00038g02541, Peaxi162Scf00006g02614, Peaxi162Scf00006g02613, Peaxi162Scf00442g00524

Identifier: 21.1.1.3.1
Parent bin: Cell wall organisation > cellulose > cellulose synthase complex (CSC) > CSC trafficking
